# Lipid metabolism > sphingolipid metabolism > delta-4 sphingolipid desaturase

Organism: Chondrus crispus
Source: MapMan bin assignment (Mercator4 X4, Ensembl Plants 39)

Genes assigned to this bin (2):
- CHC_T00009094001 (sphingolipid delta-4 desaturase)
- CHC_T00009401001 (sphingolipid delta-4 desaturase)

Identifier: 5.4.4
Parent bin: Lipid metabolism > sphingolipid metabolism
